Photosynthesis > photophosphorylation > cyclic electron flow
Erigeron canadensis, MapMan bin assignment (PLAZA 5.0)

Identifier: 1.1.6
Parent bin: Photosynthesis > photophosphorylation
Child terms with annotated genes: Photosynthesis > photophosphorylation > cyclic electron flow > PGR5-PGRL1 complex (2)

Photosynthesis > photophosphorylation > cyclic electron flow > PGR5-PGRL1 complex (2):
ECA248G3746, ECA240G4155
